Organism: Acer truncatum
Source: MapMan bin assignment (PLAZA 5.0)

Genes assigned to this bin (1):
- Atru.chr9.855

MapMan bin: RNA processing > RNA 3'-end processing > mRNA polyadenylation > Cleavage Stimulatory Factor (CstF) complex > component ESP1
Identifier: 16.3.1.3.4
Parent bin: RNA processing > RNA 3'-end processing > mRNA polyadenylation > Cleavage Stimulatory Factor (CstF) complex
